L-histidine biosynthesis in Streptomyces calvus

Class: Amino-acid biosynthesis. Proteins placed by automatic annotation (unreviewed entries).

Sub-pathway: L-histidine from 5-phospho-alpha-D-ribose 1-diphosphate
Step 1 of 9: ATP phosphoribosyltransferase (EC 2.4.2.17). Genes: hisG (CD934_00730, A0A514JJ75), hisG (CD934_28520, A0A514JXS2)
  1-(5-phospho-beta-D-ribosyl)-ATP + diphosphate = 5-phospho-alpha-D-ribose 1-diphosphate + ATP [RHEA:18473]
Step 2 of 9: phosphoribosyl-ATP diphosphatase (EC 3.6.1.31). Genes: hisE (CD934_28515, A0A514JXR7)
  1-(5-phospho-beta-D-ribosyl)-ATP + H2O = 1-(5-phospho-beta-D-ribosyl)-5'-AMP + diphosphate + H(+) [RHEA:22828]
Step 3 of 9: phosphoribosyl-AMP cyclohydrolase (EC 3.5.4.19); phosphoribosyl-ATP diphosphatase (EC 3.6.1.31). Genes: hisI (CD934_25315, A0A514K1D2)
  1-(5-phospho-beta-D-ribosyl)-5'-AMP + H2O = 1-(5-phospho-beta-D-ribosyl)-5-[(5-phospho-beta-D-ribosylamino)methylideneamino]imidazole-4-carboxamide [RHEA:20049]
  1-(5-phospho-beta-D-ribosyl)-ATP + H2O = 1-(5-phospho-beta-D-ribosyl)-5'-AMP + diphosphate + H(+) [RHEA:22828]
Step 4 of 9: 1-(5-phosphoribosyl)-5-[(5-phosphoribosylamino)methylideneamino]imidazole-4-carboxamide isomerase (EC 5.3.1.16); phosphoribosylanthranilate isomerase (EC 5.3.1.24). Genes: priA (CD934_25290, A0A514JWA4)
  1-(5-phospho-beta-D-ribosyl)-5-[(5-phospho-beta-D-ribosylamino)methylideneamino]imidazole-4-carboxamide = 5-[(5-phospho-1-deoxy-D-ribulos-1-ylimino)methylamino]-1-(5-phospho-beta-D-ribosyl)imidazole-4-carboxamide [RHEA:15469]
  N-(5-phospho-beta-D-ribosyl)anthranilate = 1-(2-carboxyphenylamino)-1-deoxy-D-ribulose 5-phosphate [RHEA:21540]
Step 5 of 9: imidazole glycerol-phosphate synthase (EC 4.3.2.10). Genes: hisF (CD934_25300, A0A514JW79)
  5-[(5-phospho-1-deoxy-D-ribulos-1-ylimino)methylamino]-1-(5-phospho-beta-D-ribosyl)imidazole-4-carboxamide + L-glutamine = D-erythro-1-(imidazol-4-yl)glycerol 3-phosphate + 5-amino-1-(5-phospho-beta-D-ribosyl)imidazole-4-carboxamide + L-glutamate + H(+) [RHEA:24793]
Step 5 of 9: imidazole glycerol-phosphate synthase (EC 4.3.2.10); glutaminase (EC 3.5.1.2). Genes: hisH (CD934_25285, A0A514JYI0)
  5-[(5-phospho-1-deoxy-D-ribulos-1-ylimino)methylamino]-1-(5-phospho-beta-D-ribosyl)imidazole-4-carboxamide + L-glutamine = D-erythro-1-(imidazol-4-yl)glycerol 3-phosphate + 5-amino-1-(5-phospho-beta-D-ribosyl)imidazole-4-carboxamide + L-glutamate + H(+) [RHEA:24793]
  L-glutamine + H2O = L-glutamate + NH4(+) [RHEA:15889]
Step 6 of 9: imidazoleglycerol-phosphate dehydratase (EC 4.2.1.19). Genes: hisB (CD934_25280, A0A514JW45)
  D-erythro-1-(imidazol-4-yl)glycerol 3-phosphate = 3-(imidazol-4-yl)-2-oxopropyl phosphate + H2O [RHEA:11040]
Step 7 of 9: histidinol-phosphate transaminase (EC 2.6.1.9). Genes: hisC (CD934_25275, A0A514JW37)
  L-histidinol phosphate + 2-oxoglutarate = 3-(imidazol-4-yl)-2-oxopropyl phosphate + L-glutamate [RHEA:23744]
Step 8 of 9: histidinol-phosphatase (EC 3.1.3.15). Genes: hisN (CD934_10840, A0A514JP86)
  L-histidinol phosphate + H2O = L-histidinol + phosphate [RHEA:14465]
Step 9 of 9: histidinol dehydrogenase (EC 1.1.1.23). Genes: hisD (CD934_25270, A0A514JW46)
  L-histidinol + 2 NAD(+) + H2O = L-histidine + 2 NADH + 3 H(+) [RHEA:20641]

Not placed at a step:
Other members. Genes: hisD (CD934_07505, A0A514JMH9), hisD (CD934_07485, A0A514JMI2)
